Organism: Aquimarina atlantica. Proteins placed by automatic annotation (unreviewed entries).

Sub-pathway: UDP from UMP (UMPK route)
Step 1 of 1: UMP kinase (EC 2.7.4.22). Genes: pyrH (ATO12_11300, A0A023BWK3)
  UMP + ATP = UDP + ADP [RHEA:24400]

Sub-pathway: CTP from UDP
Step 2 of 2: CTP synthase (glutamine hydrolyzing) (EC 6.3.4.2). Genes: pyrG (ATO12_05850, A0A023BNY9)
  UTP + L-glutamine + ATP + H2O = CTP + L-glutamate + ADP + phosphate + 2 H(+) [RHEA:26426]
  L-glutamine + H2O = L-glutamate + NH4(+) [RHEA:15889]
  UTP + NH4(+) + ATP = CTP + ADP + phosphate + 2 H(+) [RHEA:16597]

Pathway: CTP biosynthesis via de novo pathway (pyrimidine metabolism) in Aquimarina atlantica.
